Toluene degradation in Geobacter sp. (strain M21)
Subsystem of Path2Models BMID000000141169, a genome-scale metabolic model of Geobacter sp. (strain M21). It holds 4 reactions and 6 genes.
The model assigns no subsystems; reactions are grouped by the KEGG pathway of their KEGG reaction, so a group may be only a fragment of its pathway. Arrows are two-way because the pipeline did not curate directions.

- 4 reduced ferredoxin + 4-hydroxybenzaldehyde ⇌ 4 oxidized ferredoxin + H2O + 4-methylphenol in the intracellular. 4-cresol:acceptor oxidoreductase (methyl-hydroxylating) (EC 1.17.99.1), encoded by GM21_2847.
- H2O + 3-phenylphenol + NADP(+) ⇌ H(+) + dioxygen + NADPH + toluene in the intracellular. Toluene,NADPH:oxogen oxidoreductase (3-hydroxylating) (EC 1.14.13.-), encoded by GM21_3579.
- H2O + (E)-2-benzylidenesuccinyl-CoA(5-) ⇌ 2-carboxymethyl-3-hydroxyphenylpropionyl-CoA in the intracellular. R05599 (EC 4.2.1.-), encoded by MetaCyc_GHKM_1409_MONOMER or MetaCyc_GHKM_2836_MONOMER or MetaCyc_GHKM_2840_MONOMER or MetaCyc_GHKM_2908_MONOMER.
- H2O + NADP(+) + 4-hydroxybenzaldehyde ⇌ 2 H(+) + 4-hydroxybenzoate + NADPH in the intracellular. 4-Hydroxybenzaldehyde:NADP+ oxidoreductase (EC 1.2.1.-, 1.2.1.64, 1.2.1.7), no gene assigned.

Genes: GM21_2847, GM21_3579, MetaCyc_GHKM_1409_MONOMER, MetaCyc_GHKM_2836_MONOMER, MetaCyc_GHKM_2840_MONOMER, MetaCyc_GHKM_2908_MONOMER